Galactose metabolism in Flavimobilis soli

Class: Carbohydrate metabolism. Proteins placed by automatic annotation (unreviewed entries).

Member: UDP-glucose--hexose-1-phosphate uridylyltransferase (EC 2.7.7.12). Genes: ATL41_0254 (A0A2A9EAH4)
  alpha-D-galactose 1-phosphate + UDP-alpha-D-glucose = alpha-D-glucose 1-phosphate + UDP-alpha-D-galactose [RHEA:13989]
Member: UDP-glucose 4-epimerase (EC 5.1.3.2). Genes: ATL41_1923 (A0A2A9EFY8)
  UDP-alpha-D-glucose = UDP-alpha-D-galactose [RHEA:22168]
